# Cell cycle organisation > mitosis and meiosis > meiotic recombination > meiotic crossover > RTR Holliday junction dissolution complex > topoisomerase component TOP3-alpha

Organism: Cenchrus purpureus
Source: MapMan bin assignment (PLAZA 5.0)

Genes assigned to this bin (2):
- GWHGAORA026328
- GWHGAORA054589

Identifier: 13.3.5.5.3.2
Parent bin: Cell cycle organisation > mitosis and meiosis > meiotic recombination > meiotic crossover > RTR Holliday junction dissolution complex
